Clusters of the STRING functional association network
Organism: Arachis hypogaea
Each line gives the genes, then the name.

LEA4, Ahy_B09g094738, Ahy_A01g003199, DHN1, LEA3-1, LEA4-2, LEA9-1 -> Late embryogenesis abundant (LEA) group 1 , and Late embryogenesis abundant protein 1/2/D7
Ahy_B10g101080, Ahy_B05g074009, Ahy_A10g051098, Ahy_A08g040621, Ahy_A05g021992 -> CAP160 repeat, and X-domain of DnaJ-containing
Ahy_B09g098850, Ahy_B03g067954, Ahy_B02g061307, Ahy_A03g016424, Ahy_A02g006632, Ahy_A02g006629 -> YbhB/YbcL, and AWPM-19-like
Ahy_B09g099987, Ahy_B08g091330, Ahy_A07g036101, Ahy_A05g023306, Ahy_A01g003474 -> Mixed, incl. Acid phosphatase, plant, and Protein of unknown function DUF760
Ahy_B10g100492, Ahy_B10g105632, Ahy_B05g077226, Ahy_B04g073223, Ahy_B04g073738, Ahy_B03g062523, Ahy_B02g059575, Ahy_B02g059814, Ahy_A10g047556, Ahy_A04g017608, Ahy_A04g018074, Ahy_A04g020660, Ahy_A03g010858, Ahy_A02g008470 -> CSC1/OSCA1-like, N-terminal transmembrane domain, and Late embryogenesis abundant protein 1/2/D7
Ahy_B04g073738, Ahy_B03g062523, Ahy_B02g059575, Ahy_B02g059814, Ahy_A04g018074, Ahy_A02g008470 -> Late embryogenesis abundant protein 1/2/D7, and CSC1/OSCA1-like, N-terminal transmembrane domain
Ahy_B10g100492, Ahy_B05g077226, Ahy_B04g073223, Ahy_A10g047556, Ahy_A04g020660 -> CSC1/OSCA1-like, N-terminal transmembrane domain
A0A444WPL9, Ahy_B10g105109, Ahy_B09g094670, Ahy_B09g097191, Ahy_B06g081673, Ahy_B04g070094, Ahy_B03g066268, Ahy_B03g067532, Ahy_A10g047989, Ahy_A09g043970, Ahy_A09g046662, Ahy_A07g037404, Ahy_A06g027753, Ahy_A03g014705, Ahy_A03g016059 -> Mixed, incl. CLU central domain, and SEED MATURATION PROTEIN 1
Ahy_B09g094670, Ahy_B03g066268, Ahy_B03g067532, Ahy_A09g046662, Ahy_A07g037404, Ahy_A03g014705, Ahy_A03g016059 -> Mixed, incl. SEED MATURATION PROTEIN 1, and Pentatricopeptide repeat-containing protein DG1/EMB2279-like
Ahy_B10g100425, Ahy_B10g100398, Ahy_B10g101150, Ahy_B09g095401, Ahy_B09g096427, Ahy_B08g089432, Ahy_B08g093505, Ahy_B07g088752, Ahy_B07g088756, Ahy_B06g085214, Ahy_B05g073893, Ahy_B05g074417, Ahy_B05g076083, Ahy_B04g071497, Ahy_B03g063430, Ahy_B03g065562, Ahy_B03g067674, Ahy_B03g068847, Ahy_B01g053139, Ahy_B01g054274, Ahy_A10g049138, Ahy_A10g051164, Ahy_A09g043980, Ahy_A09g045561, Ahy_A09g045948, Ahy_A09g046136, Ahy_A09g046503, Ahy_A08g037498, Ahy_A08g039804, Ahy_A08g039786, Ahy_A08g040869, Ahy_A08g041282, Ahy_A07g033204, Ahy_A07g034460, Ahy_A05g021905, Ahy_A05g022414, Ahy_A05g023233, Ahy_A05g023589, Ahy_A04g017978, Ahy_A04g018759, Ahy_A04g019302, Ahy_A03g010528, Ahy_A03g011119, Ahy_A03g015276, Ahy_A03g015900, Ahy_A03g016339, Ahy_A02g008164, Ahy_A01g000345 -> Mostly uncharacterized, incl. Haem oxygenase HugZ-like superfamily, and Protein PEP-related development arrested 1
Ahy_B10g100425, Ahy_B10g100398, Ahy_B10g101150, Ahy_B09g095401, Ahy_B09g096427, Ahy_B08g089432, Ahy_B08g093505, Ahy_B07g088752, Ahy_B05g073893, Ahy_B05g074417, Ahy_B05g076083, Ahy_B04g071497, Ahy_B03g063430, Ahy_B03g065562, Ahy_B03g068847, Ahy_B01g053139, Ahy_A10g049138, Ahy_A10g051164, Ahy_A09g043980, Ahy_A09g045948, Ahy_A09g046503, Ahy_A08g037498, Ahy_A08g039804, Ahy_A08g039786, Ahy_A08g040869, Ahy_A08g041282, Ahy_A07g033204, Ahy_A07g034460, Ahy_A05g021905, Ahy_A05g022414, Ahy_A05g023233, Ahy_A05g023589, Ahy_A04g017978, Ahy_A04g018759, Ahy_A04g019302, Ahy_A03g010528, Ahy_A03g011119, Ahy_A03g015276, Ahy_A03g016339, Ahy_A02g008164, Ahy_A01g000345 -> Mostly uncharacterized, incl. Protein PEP-related development arrested 1, and Protein of unknown function DUF3531
Ahy_B10g100425, Ahy_B10g100398, Ahy_B09g095401, Ahy_B09g096427, Ahy_B08g089432, Ahy_B08g093505, Ahy_B07g088752, Ahy_B01g053139, Ahy_A09g043980, Ahy_A09g045948, Ahy_A08g039804, Ahy_A08g039786, Ahy_A08g040869, Ahy_A08g041282, Ahy_A07g033204, Ahy_A04g017978, Ahy_A04g019302, Ahy_A03g010528, Ahy_A03g015276, Ahy_A03g016339, Ahy_A02g008164 -> Mostly uncharacterized, incl. Protein PEP-related development arrested 1, and Induced systemic resistance
Ahy_B10g100425, Ahy_B10g100398, Ahy_B09g095401, Ahy_B09g096427, Ahy_B08g089432, Ahy_B08g093505, Ahy_B07g088752, Ahy_B01g053139, Ahy_A09g045948, Ahy_A08g039786, Ahy_A08g040869, Ahy_A08g041282, Ahy_A07g033204, Ahy_A03g010528, Ahy_A03g015276, Ahy_A02g008164 -> Mixed, incl. Protein PEP-related development arrested 1, and Induced systemic resistance
Ahy_B10g100398, Ahy_B09g095401, Ahy_B09g096427, Ahy_B08g093505, Ahy_B01g053139, Ahy_A08g040869 -> Mixed, incl. Folic acid binding, and Protein PEP-related development arrested 1
Ahy_B08g089432, Ahy_A09g045948, Ahy_A08g039786, Ahy_A08g041282, Ahy_A07g033204, Ahy_A02g008164 -> Mixed, incl. Protein PEP-related development arrested 1, and Positive regulation of meiotic nuclear division
Ahy_B10g101150, Ahy_B05g073893, Ahy_B03g063430, Ahy_B03g065562, Ahy_B03g068847, Ahy_A10g049138, Ahy_A10g051164, Ahy_A09g046503, Ahy_A05g021905, Ahy_A05g023233, Ahy_A03g011119, Ahy_A01g000345 -> Mixed, incl. Haem oxygenase HugZ-like superfamily, and Protein of unknown function DUF936, plant
Ahy_B05g073893, Ahy_A10g049138, Ahy_A10g051164, Ahy_A05g023233, Ahy_A03g011119, Ahy_A01g000345 -> Mixed, incl. Haem oxygenase HugZ-like superfamily, and Protein of unknown function DUF936, plant
Ahy_B06g085214, Ahy_B01g054274, Ahy_A09g045561, Ahy_A09g046136, Ahy_A03g015900 -> Mixed, incl. Protein LOW PSII ACCUMULATION 2 like, and Haem oxygenase HugZ-like superfamily
A0A444WQT0, Ahy_B09g097180, Ahy_B05g079139, Ahy_B04g072921, Ahy_B03g066847, Ahy_B03g067553, Ahy_B01g051681, Ahy_A06g027557, Ahy_A02g005113, Ahy_A02g006021, Ahy_A01g000486, Ahy_A01g004308 -> Mixed, incl. Coiled-coil domain-containing protein 90-like, and Wound-induced protein WI12
Ahy_B09g097180, Ahy_B05g079139, Ahy_B04g072921, Ahy_B03g066847, Ahy_B01g051681 -> Mixed, incl. Protein of unknown function DUF3082, and Coiled-coil domain-containing protein 90-like
A0A444WNI3, Ahy_B09g095241, Ahy_B08g089394, Ahy_B05g077824, Ahy_B05g077854, Ahy_B04g069356, Ahy_B03g062539, Ahy_B03g068435, Ahy_B02g057623, Ahy_A10g051173, Ahy_A09g041851, Ahy_A09g046475, Ahy_A07g037391, Ahy_A07g037401, Ahy_A05g024438, Ahy_A05g025182, Ahy_A05g025790, Ahy_A04g017263, Ahy_A03g010871, Ahy_A03g011889, Ahy_A03g012440, Ahy_A03g016794, Ahy_A02g009704 -> Mixed, incl. Cell junction assembly, and Dirigent protein
A0A444WNI3, Ahy_B09g095241, Ahy_B08g089394, Ahy_B05g077824, Ahy_B03g062539, Ahy_B03g068435, Ahy_B02g057623, Ahy_A10g051173, Ahy_A09g046475, Ahy_A07g037391, Ahy_A07g037401, Ahy_A05g025182, Ahy_A05g025790, Ahy_A04g017263, Ahy_A03g010871, Ahy_A03g011889, Ahy_A02g009704 -> Mixed, incl. Cell junction assembly, and Cellular response to salicylic acid stimulus
Ahy_B09g095241, Ahy_A10g051173, Ahy_A09g046475, Ahy_A07g037401, Ahy_A05g025182, Ahy_A05g025790, Ahy_A03g011889 -> Mixed, incl. Haem oxygenase HugZ-like superfamily, and Cyclin-dependent protein kinase inhibitor SMR
A0A444WNI3, Ahy_B08g089394, Ahy_B03g062539, Ahy_B03g068435, Ahy_B02g057623, Ahy_A03g010871, Ahy_A02g009704 -> Mixed, incl. Cell junction assembly, and Rejection of pollen from other species
Ahy_B10g101518, Ahy_B08g089280, Ahy_B08g091450, Ahy_B08g093863, Ahy_B07g087301, Ahy_B04g071389, Ahy_B03g063739, Ahy_B03g066745, Ahy_B03g068422, Ahy_A08g039530, Ahy_A08g040954, Ahy_A08g041252, Ahy_A07g032731, Ahy_A07g036877, Ahy_A04g018871, Ahy_A03g016780, Ahy_A02g008426, Ahy_A02g009308 -> Mixed, incl. F-box domain containing protein At5g39450-like, and Transcription repressor OFP17
Ahy_B10g101518, Ahy_B08g091450, Ahy_B07g087301, Ahy_B04g071389, Ahy_B03g063739, Ahy_B03g066745, Ahy_B03g068422, Ahy_A07g032731, Ahy_A07g036877, Ahy_A04g018871, Ahy_A03g016780, Ahy_A02g008426, Ahy_A02g009308 -> Mixed, incl. Transcription repressor OFP17, and Protein SOSEKI, magnoliopsida
Ahy_B04g071389, Ahy_A07g032731, Ahy_A07g036877, Ahy_A03g016780, Ahy_A02g009308 -> Mixed, incl. Transcription repressor OFP17, and Protein SOSEKI, magnoliopsida
Ahy_B10g101827, Ahy_B10g106329, Ahy_B09g095063, Ahy_B08g089358, Ahy_B08g090528, Ahy_B08g090529, Ahy_B07g088200, Ahy_B06g081728, Ahy_B03g063722, Ahy_B01g055887, Ahy_B01g055864, Ahy_A10g047364, Ahy_A10g049976, Ahy_A08g039702, Ahy_A08g041179, Ahy_A07g035171, Ahy_A07g035495, Ahy_A04g017223, Ahy_A03g011438, Ahy_A03g012182, Ahy_A03g012181, Ahy_A01g000629 -> Mixed, incl. Cofilin/tropomyosin-type actin-binding protein, and Dual specificity phosphatase, catalytic domain
Ahy_B10g101827, Ahy_B09g095063, Ahy_B08g090528, Ahy_B08g090529, Ahy_B07g088200, Ahy_B06g081728, Ahy_B03g063722, Ahy_B01g055887, Ahy_B01g055864, Ahy_A10g049976, Ahy_A07g035171, Ahy_A04g017223, Ahy_A03g012182, Ahy_A03g012181, Ahy_A01g000629 -> Cofilin/tropomyosin-type actin-binding protein, and Dual specificity phosphatase, catalytic domain
Ahy_B10g100671, Ahy_B10g103700, Ahy_B03g065799, Ahy_B01g054878, Ahy_A01g000435 -> Protein EXECUTER 1/2, and Heat shock protein DnaJ, cysteine-rich domain superfamily
A0A444WVZ3, Ahy_B10g100980, Ahy_B05g074805, Ahy_B05g075217, Ahy_A10g051031, Ahy_A02g009752 -> Mixed, incl. Organic solute transporter Ostalpha, and Jasmonoyl-valine synthetase activity
Ahy_B10g101827, Ahy_B08g090528, Ahy_B07g088200, Ahy_B06g081728, Ahy_B03g063722, Ahy_B01g055887, Ahy_B01g055864, Ahy_A10g049976, Ahy_A03g012182, Ahy_A01g000629 -> Cofilin/tropomyosin-type actin-binding protein, and Dual specificity phosphatase, catalytic domain
Ahy_B05g073792, Ahy_A09g046764, Ahy_A08g038603, Ahy_A07g033349, Ahy_A04g018214 -> Mixed, incl. Pentacotripeptide-repeat region of PRORP
A0A444WRD8, Ahy_B05g079288, Ahy_B02g060464, Ahy_A04g020748, Ahy_A02g007594, Ahy_A02g007801 -> Hormone catabolic process, and Glutaredoxin, eukaryotic/virial
Ahy_B10g101827, Ahy_B08g090528, Ahy_B06g081728, Ahy_B03g063722, Ahy_B01g055887 -> Cofilin/tropomyosin-type actin-binding protein, and Response to L-glutamate
Ahy_B10g105207, Ahy_B08g093490, Ahy_B06g085520, Ahy_B05g073920, Ahy_B03g068597, Ahy_A10g047913, Ahy_A06g030356, Ahy_A03g016452, Ahy_A02g006090, Ahy_A02g006883, Ahy_A02g008941, Ahy_A02g009803, Ahy_A01g001926, Ahy_A01g001978 -> Mixed, incl. MrfA-like Zn-binding domain, and Cytokinin-induced F-Box protein AT3G44326-like
Ahy_B10g105207, Ahy_B08g093490, Ahy_B06g085520, Ahy_B05g073920, Ahy_A10g047913, Ahy_A06g030356, Ahy_A02g006883 -> Mixed, incl. MrfA-like Zn-binding domain, and Cytokinin-induced F-Box protein AT3G44326-like
Ahy_A02g006090, Ahy_A02g008941, Ahy_A02g009803, Ahy_A01g001926, Ahy_A01g001978 -> Mixed, incl. Inactive poly [ADP-ribose] polymerase RCD1/SRO1-5, and Protein EXECUTER 1/2
Ahy_B09g094579, Ahy_B09g099436, Ahy_B05g075241, Ahy_B04g069019, Ahy_B03g061688, Ahy_B03g067694, Ahy_B03g067851, Ahy_B02g057961, Ahy_B02g058485, Ahy_B01g054613, Ahy_B01g055135, Ahy_A10g047613, Ahy_A09g041704, Ahy_A06g029255, Ahy_A04g020833, Ahy_A03g016488, Ahy_A02g008979, Ahy_A02g009488, Ahy_A02g010057, Ahy_A01g001431 -> Mixed, incl. Large ribosomal RNA subunit accumulation protein YceD, and Protein of unknown function DUF1997
Ahy_B09g094579, Ahy_B09g099436, Ahy_B04g069019, Ahy_B03g067694, Ahy_B02g057961, Ahy_B01g054613, Ahy_B01g055135, Ahy_A10g047613, Ahy_A09g041704, Ahy_A06g029255, Ahy_A04g020833, Ahy_A02g009488, Ahy_A02g010057, Ahy_A01g001431 -> Mixed, incl. Protein of unknown function DUF1997, and EamA domain
